A KEGG organism pathway
Organism: Vreelandella alkaliphila (Prokaryotes > Bacteria > other Gammaproteobacteria > Vreelandella)
Genes are placed on KEGG's reference pathway by orthology. The organism may not use every step.

## Reactions
* Succinate + Quinone => Fumarate + Hydroquinone. Quinone + Succinate <=> Hydroquinone + Fumarate (R02164, EC 1.3.5.1). Catalysed by succinate dehydrogenase flavoprotein subunit: CUU95_00950; succinate dehydrogenase iron-sulfur subunit: sdhB (CUU95_00945); succinate dehydrogenase cytochrome b subunit: sdhC (CUU95_00960); succinate dehydrogenase membrane anchor subunit: sdhD (CUU95_00955).

## Other genes on the map
* CUU95_00130: FAD-dependent oxidoreductase [K03885; EC 1.6.5.9]
* petA (CUU95_13475): ubiquinol-cytochrome c reductase iron-sulfur subunit [K00411; EC 7.1.1.8]
* CUU95_13480: cytochrome b [K00412]
* CUU95_13485: cytochrome c1 [K00413]
* CUU95_01475: protoheme IX farnesyltransferase [K02257; EC 2.5.1.141]
* cyoD (CUU95_01480): cytochrome o ubiquinol oxidase subunit IV [K02300]
* CUU95_15905: cytochrome c oxidase subunit 3 [K02276; EC 7.1.1.9]
* ctaD (CUU95_15915): cytochrome c oxidase subunit I [K02274; EC 7.1.1.9]
* ctaD (CUU95_17475): cytochrome c oxidase subunit I [K15408; EC 7.1.1.9]
* coxB (CUU95_15920): cytochrome c oxidase subunit II [K02275; EC 7.1.1.9]
* coxB (CUU95_17480): cytochrome c oxidase subunit II [K02275; EC 7.1.1.9]
* CUU95_15910: cytochrome c oxidase assembly protein [K02258]
* CUU95_15885: cytochrome
* ccoN (CUU95_09985): cytochrome-c oxidase, cbb3-type subunit I [K00404; EC 7.1.1.9]
* ccoO (CUU95_09980): cytochrome-c oxidase, cbb3-type subunit II [K00405]
* CUU95_09975: CcoQ/FixQ family Cbb3-type cytochrome c oxidase assembly chaperone [K00407]
* ccoP (CUU95_09970): cytochrome-c oxidase, cbb3-type subunit III [K00406]
* cyoC (CUU95_01485): cytochrome o ubiquinol oxidase subunit III [K02299]
* cyoB (CUU95_01490): cytochrome o ubiquinol oxidase subunit I [K02298; EC 7.1.1.3]
* cyoA (CUU95_01495): ubiquinol oxidase subunit II [K02297; EC 7.1.1.3]
* CUU95_07880: cytochrome ubiquinol oxidase subunit I [K00425; EC 7.1.1.7]
* CUU95_15485: cytochrome ubiquinol oxidase subunit I [K00425; EC 7.1.1.7]
* cydB (CUU95_07875): cytochrome d ubiquinol oxidase subunit II [K00426; EC 7.1.1.7]
* cydB (CUU95_15490): cytochrome d ubiquinol oxidase subunit II [K00426; EC 7.1.1.7]
* CUU95_06045: F0F1 ATP synthase subunit alpha [K02111; EC 7.1.2.2, 7.2.2.1]
* atpD (CUU95_06055): F0F1 ATP synthase subunit beta [K02112; EC 7.1.2.2, 7.2.2.1]
* CUU95_06050: F0F1 ATP synthase subunit gamma [K02115]
* CUU95_06040: F0F1 ATP synthase subunit delta [K02113]
* CUU95_06060: F0F1 ATP synthase subunit epsilon [K02114]
* CUU95_06025: F0F1 ATP synthase subunit
* CUU95_06035: F0F1 ATP synthase subunit
* CUU95_06030: F0F1 ATP synthase subunit

The pathway described above: Oxidative phosphorylation - Vreelandella alkaliphila
KEGG pathway halk00190
Class: Metabolism > Energy metabolism

## Modules complete in this genome
* Cytochrome c oxidase, cbb3-type (M00156)
* Succinate dehydrogenase, prokaryotes (M00149)
* Cytochrome bc1 complex respiratory unit (M00151)
* Cytochrome c oxidase, prokaryotes (M00155)
* Cytochrome o ubiquinol oxidase (M00417)
* F-type ATPase, prokaryotes and chloroplasts (M00157)
